Tetrahydrofolate biosynthesis in Natrarchaeobius halalkaliphilus

Class: Cofactor biosynthesis. Proteins placed by automatic annotation (unreviewed entries).

Sub-pathway: 2-amino-4-hydroxy-6-hydroxymethyl-7,8-dihydropteridine diphosphate from 7,8-dihydroneopterin triphosphate
Step 3 of 4: dihydroneopterin aldolase (EC 4.1.2.25). Genes: mptD (EA462_02705, A0A3N6N4M0)
  7,8-dihydroneopterin = 6-hydroxymethyl-7,8-dihydropterin + glycolaldehyde [RHEA:10540]
Step 4 of 4: 2-amino-4-hydroxy-6-hydroxymethyldihydropteridine diphosphokinase (EC 2.7.6.3). Genes: mptE (EA462_07100, A0A3N6NY98)
  6-hydroxymethyl-7,8-dihydropterin + ATP = (7,8-dihydropterin-6-yl)methyl diphosphate + AMP + H(+) [RHEA:11412]
